Organism: Capsicum annuum
Source: MapMan bin assignment (PLAZA 5.0)

Outer ring (8):
CAN.G1178.8, CAN.G1190.21, CAN.G1243.9, CAN.G1379.30, CAN.G201.38, CAN.G400.8, CAN.G407.47, CAN.G854.9

Inner ring (5):
CAN.G149.16, CAN.G603.2, CAN.G1854.1, CAN.G601.2, CAN.G603.1

Linker subcomplex (4):
CAN.G1694.1, CAN.G4526.1, CAN.G624.32, CAN.G676.13

Transmembrane ring (2):
CAN.G257.2, CAN.G1631.5

Basket (6):
CAN.G143.56, CAN.G1433.1, CAN.G374.15, CAN.G395.16, CAN.G438.59, CAN.G765.13

Central subcomplex (6):
CAN.G899.26 CAN.G34.9 CAN.G370.51 CAN.G438.5 CAN.G836.34 CAN.G273.3

Cytoplasmic filaments (2):
CAN.G215.14, CAN.G1591.3

MapMan bin: Protein translocation > nucleus > nucleocytoplasmic transport > nuclear pore complex (NPC)
Identifier: 23.5.1.1
Parent bin: Protein translocation > nucleus > nucleocytoplasmic transport
Child terms with annotated genes: Protein translocation > nucleus > nucleocytoplasmic transport > nuclear pore complex (NPC) > outer ring (8); Protein translocation > nucleus > nucleocytoplasmic transport > nuclear pore complex (NPC) > inner ring (5); Protein translocation > nucleus > nucleocytoplasmic transport > nuclear pore complex (NPC) > linker subcomplex (4); Protein translocation > nucleus > nucleocytoplasmic transport > nuclear pore complex (NPC) > transmembrane ring (2); Protein translocation > nucleus > nucleocytoplasmic transport > nuclear pore complex (NPC) > nuclear basket (6); Protein translocation > nucleus > nucleocytoplasmic transport > nuclear pore complex (NPC) > central subcomplex (6); Protein translocation > nucleus > nucleocytoplasmic transport > nuclear pore complex (NPC) > cytoplasmic filaments (2)
